L-methionine biosynthesis via de novo pathway in Streptomyces hainanensis

Class: Amino-acid biosynthesis. Proteins placed by automatic annotation (unreviewed entries).

Sub-pathway: L-homoserine from L-aspartate
Step 1 of 3: aspartate kinase (EC 2.7.2.4). Genes: E1283_03935 (A0A4R4TLP4)
  L-aspartate + ATP = 4-phospho-L-aspartate + ADP [RHEA:23776]
Step 2 of 3: aspartate-semialdehyde dehydrogenase (EC 1.2.1.11). Genes: asd (E1283_12930, A0A4V2Y362)
  L-aspartate 4-semialdehyde + phosphate + NADP(+) = 4-phospho-L-aspartate + NADPH + H(+) [RHEA:24284]
Step 3 of 3: homoserine dehydrogenase (EC 1.1.1.3). Genes: E1283_27540 (A0A4V2Y1D7)
  L-homoserine + NAD(+) = L-aspartate 4-semialdehyde + NADH + H(+) [RHEA:15757]
  L-homoserine + NADP(+) = L-aspartate 4-semialdehyde + NADPH + H(+) [RHEA:15761]

Sub-pathway: L-methionine from L-homocysteine (MetE route)
Step 1 of 1: 5-methyltetrahydropteroyltriglutamate--homocysteine S-methyltransferase (EC 2.1.1.14). Genes: metE (E1283_05180, A0A4R4TT21)
  5-methyltetrahydropteroyltri-L-glutamate + L-homocysteine = tetrahydropteroyltri-L-glutamate + L-methionine [RHEA:21196]

Sub-pathway: L-methionine from L-homocysteine (MetH route)
Step 1 of 1: methionine synthase (EC 2.1.1.13). Genes: metH (E1283_06150, A0A4R4TJI1)
  (6S)-5-methyl-5,6,7,8-tetrahydrofolate + L-homocysteine = (6S)-5,6,7,8-tetrahydrofolate + L-methionine [RHEA:11172]
